Protoporphyrin-IX biosynthesis in Streptomyces populi

Class: Porphyrin-containing compound metabolism. Proteins placed by automatic annotation (unreviewed entries).

Sub-pathway: 5-aminolevulinate from L-glutamyl-tRNA(Glu)
Step 1 of 2: glutamyl-tRNA reductase (EC 1.2.1.70). Genes: hemA (CW362_31470, A0A2I0SGU7)
  (S)-4-amino-5-oxopentanoate + tRNA(Glu) + NADP(+) = L-glutamyl-tRNA(Glu) + NADPH + H(+) [RHEA:12344]
Step 2 of 2: glutamate-1-semialdehyde 2,1-aminomutase (EC 5.4.3.8). Genes: hemL (CW362_05705, A0A2I0SV92)
  (S)-4-amino-5-oxopentanoate = 5-aminolevulinate [RHEA:14265]

Sub-pathway: coproporphyrinogen-III from 5-aminolevulinate
Step 1 of 4: porphobilinogen synthase (EC 4.2.1.24). Genes: CW362_31440 (A0A2I0SGQ6)
  2 5-aminolevulinate = porphobilinogen + 2 H2O + H(+) [RHEA:24064]
Step 4 of 4: uroporphyrinogen decarboxylase (EC 4.1.1.37). Genes: hemE (CW362_04940, A0A2I0SVT6)
  uroporphyrinogen III + 4 H(+) = coproporphyrinogen III + 4 CO2 [RHEA:19865]
